Pathway: Chlorocyclohexane and chlorobenzene degradation - Macrococcus bovicus
KEGG pathway mboc00361
Organism: Macrococcus bovicus (Prokaryotes > Bacteria > Bacilli > Macrococcus)
Derived from the reference map by orthology, which does not show that the pathway is active here.
Only part of this genome's gene assignments is listed here.
Class: Metabolism > Xenobiotics biodegradation and metabolism

Reactions:
* Chloroacetic acid => Glycolate. Chloroacetic acid + H2O <=> Glycolate + Hydrochloric acid (R05287, EC 3.8.1.2). Catalysed by 2-haloacid dehalogenase: QSV55_01785.
